One subsystem of EMBL GEMs Salinicoccus luteus DSM 17002, a genome-scale metabolic model of Salinicoccus luteus DSM 17002: 3 reactions and 2 genes.
The model file names no subsystems; reactions are grouped by the subsystem or pathway that their identifiers have in BiGG, VMH, KEGG or MetaCyc, so a group may be only a fragment of its pathway.

- L-Alanine + H2O + NAD+ -> H+ + NADH + Ammonium + Pyruvate in the cytosol. L-alanine dehydrogenase (EC 1.4.1.1), encoded by WP_031544501.1.
- Glyceraldehyde 3-phosphate + L-Glutamine + Alpha-D-Ribose 5-phosphate -> L-Glutamate + H+ + 3 H2O + Phosphate + Pyridoxal 5'-phosphate in the cytosol. Pyridoxal-5-phosphate synthase, no gene assigned.
- N2-Acetyl-L-ornithine + L-Glutamate <-> N-Acetyl-L-glutamate + Ornithine in the cytosol. Ornithine transacetylase (EC 2.3.1.35), encoded by WP_031544446.1.

Subsystem: Amino Acid Metabolism